EMBL GEMs Edaphobacillus lindanitolerans MNA4: Cell Envelope Biosynthesis
Organism: Edaphobacillus lindanitolerans MNA4
74 reactions and 31 genes.
The model file names no subsystems; reactions are grouped by the subsystem or pathway that their identifiers have in BiGG, VMH, KEGG or MetaCyc, so a group may be only a fragment of its pathway.

reaction | equation | compartment | EC | gene rule | PMID
ALAALAr: D-alanine-D-alanine ligase (reversible) | 2 D-Alanine + ATP <=> ADP + D-Alanyl-D-alanine + H+ + Phosphate | cytosol | 6.3.2.4 | WP_076759195.1 | -
UGMDDS: UDP-N-acetylmuramoyl-L-alanyl-D-glutamyl-meso-2,6-diaminopimeloyl-D-alanyl-D-alanine synthetase | D-Alanyl-D-alanine + ATP + UDP-N-acetylmuramoyl-L-alanyl-D-gamma-glutamyl-meso-2,6-diaminopimelate => ADP + H+ + Phosphate + UDP-N-acetylmuramoyl-L-alanyl-D-glutamyl-meso-2,6-diaminopimeloyl-D-alanyl-D-alanine | cytosol | 6.3.2.10 | WP_076759196.1 | -
PAPPT3: Phospho-N-acetylmuramoyl-pentapeptide-transferase (meso-2,6-diaminopimelate) | Undecaprenyl phosphate + UDP-N-acetylmuramoyl-L-alanyl-D-glutamyl-meso-2,6-diaminopimeloyl-D-alanyl-D-alanine => Undecaprenyl-diphospho-N-acetylmuramoyl-L-alanyl-D-glutamyl-meso-2,6-diaminopimeloyl-D-alanyl-D-alanine + UMP | cytosol | 2.7.8.13 | WP_076756587.1 | -
UAGPT3: UDP-N-acetylglucosamine-N-acetylmuramyl-(pentapeptide)pyrophosphoryl-undecaprenol N-acetylglucosamine transferase | UDP-N-acetyl-D-glucosamine + Undecaprenyl-diphospho-N-acetylmuramoyl-L-alanyl-D-glutamyl-meso-2,6-diaminopimeloyl-D-alanyl-D-alanine => H+ + Undecaprenyl-diphospho-N-acetylmuramoyl-(N-acetylglucosamine)-L-ala-D-glu-meso-2,6-diaminopimeloyl-D-ala-D-ala + UDP | cytosol | 2.4.1.227 | WP_076758353.1 or WP_084186622.1 | -
ETHAAL: Ethanolamine ammonia-lyase | Ethanolamine => Acetaldehyde + Ammonium | cytosol | 4.3.1.7 | - | -
FACOAL100t2pp: Fatty-acid-CoA ligase (decanoate transport via vectoral Co-A coupling) | ATP [cytosol] + Coenzyme A [cytosol] + Decanoate (n-C10:0) [periplasm] + H+ [periplasm] => AMP [cytosol] + Decanoyl-CoA (n-C10:0CoA) [cytosol] + H+ [cytosol] + Diphosphate [cytosol] | several | - | WP_076756949.1 or WP_076757323.1 or WP_076757550.1 or WP_076759070.1 | -
FACOAL120t2pp: Fatty-acid-CoA ligase (dodecanoate transport via vectoral Co-A coupling) | ATP [cytosol] + Coenzyme A [cytosol] + Dodecanoate (n-C12:0) [periplasm] + H+ [periplasm] => AMP [cytosol] + Dodecanoyl-CoA (n-C12:0CoA) [cytosol] + H+ [cytosol] + Diphosphate [cytosol] | several | - | WP_076756949.1 or WP_076757323.1 or WP_076757550.1 or WP_076759070.1 | -
FACOAL140t2pp: Fatty-acid-CoA ligase (tetradecanoate transport via vectoral Co-A coupling) | ATP [cytosol] + Coenzyme A [cytosol] + H+ [periplasm] + Tetradecanoate (n-C14:0) [periplasm] => AMP [cytosol] + H+ [cytosol] + Diphosphate [cytosol] + Tetradecanoyl-CoA (n-C14:0CoA) [cytosol] | several | - | WP_076756949.1 or WP_076757323.1 or WP_076757550.1 or WP_076759070.1 | -
FACOAE140: Fatty-acid-CoA thioesterase (tetradecanoate) | H2O + Tetradecanoyl-CoA (n-C14:0CoA) => Coenzyme A + H+ + Tetradecanoate (n-C14:0) | cytosol | 3.1.2.2 | WP_084186679.1 | -
AACPS1: Acyl-[acyl-carrier-protein] synthetase (n-C14:0) | Acyl carrier protein + ATP + Tetradecanoate (n-C14:0) => AMP + Myristoyl-ACP (n-C14:0ACP) + Diphosphate | cytosol | 6.2.1.20 | - | -
3OAS160: 3-oxoacyl-[acyl-carrier-protein] synthase (n-C16:0) | H+ + Malonyl-[acyl-carrier protein] + Myristoyl-ACP (n-C14:0ACP) => 3-Oxohexadecanoyl-[acyl-carrier protein] + Acyl carrier protein + CO2 | cytosol | 2.3.1.86 | - | -
3OAR160: 3-oxoacyl-[acyl-carrier-protein] reductase (n-C16:0) | 3-Oxohexadecanoyl-[acyl-carrier protein] + H+ + Nicotinamide adenine dinucleotide phosphate - reduced <=> R-3-hydroxypalmitoyl-[acyl-carrier protein] + Nicotinamide adenine dinucleotide phosphate | cytosol | 2.3.1.86 | WP_076756480.1 or WP_076757577.1 or WP_076757670.1 | -
3HAD160: 3-hydroxyacyl-[acyl-carrier-protein] dehydratase (n-C16:0) | R-3-hydroxypalmitoyl-[acyl-carrier protein] => H2O + Trans-Hexadec-2-enoyl-[acyl-carrier protein] | cytosol | 4.2.1.59 | - | -
EAR160x: Enoyl-[acyl-carrier-protein] reductase (NADH) (n-C16:0) | H+ + Nicotinamide adenine dinucleotide - reduced + Trans-Hexadec-2-enoyl-[acyl-carrier protein] => Nicotinamide adenine dinucleotide + Palmitoyl-ACP (n-C16:0ACP) | cytosol | 1.3.1.9 | WP_076756632.1 | -
3OAS180: 3-oxoacyl-[acyl-carrier-protein] synthase (n-C18:0) | H+ + Malonyl-[acyl-carrier protein] + Palmitoyl-ACP (n-C16:0ACP) => 3-Oxooctadecanoyl-[acyl-carrier protein] + Acyl carrier protein + CO2 | cytosol | 2.3.1.41 | - | -
3OAR180: 3-oxoacyl-[acyl-carrier-protein] reductase (n-C18:0) | 3-Oxooctadecanoyl-[acyl-carrier protein] + H+ + Nicotinamide adenine dinucleotide phosphate - reduced <=> (R)-3-Hydroxyoctadecanoyl-[acyl-carrier protein] + Nicotinamide adenine dinucleotide phosphate | cytosol | 1.1.1.100 | WP_076756480.1 or WP_076757577.1 or WP_076757670.1 | -
3HAD180: 3-hydroxyacyl-[acyl-carrier-protein] dehydratase (n-C18:0) | (R)-3-Hydroxyoctadecanoyl-[acyl-carrier protein] => H2O + Trans-octadec-2-enoyl-[acyl-carrier protein] | cytosol | 4.2.1.61 | - | -
EAR180x: Enoyl-[acyl-carrier-protein] reductase (NADH) (n-C18:0) | H+ + Nicotinamide adenine dinucleotide - reduced + Trans-octadec-2-enoyl-[acyl-carrier protein] => Nicotinamide adenine dinucleotide + Octadecanoyl-ACP (n-C18:0ACP) | cytosol | 1.3.1.9 | WP_076756632.1 | -
AACPS3: Acyl-[acyl-carrier-protein] synthetase  (n-C16:0) | Acyl carrier protein + ATP + Hexadecanoate (n-C16:0) => AMP + Palmitoyl-ACP (n-C16:0ACP) + Diphosphate | cytosol | 6.2.1.20 | - | -
AACPS4: Acyl-[acyl-carrier-protein] synthetase  (n-C16:1) | Acyl carrier protein + ATP + Hexadecenoate (n-C16:1) => AMP + Cis-hexadec-9-enoyl-[acyl-carrier protein] (n-C16:1) + Diphosphate | cytosol | - | - | -
3OAS181: 3-oxoacyl-[acyl-carrier-protein] synthase (n-C18:1) | H+ + Cis-hexadec-9-enoyl-[acyl-carrier protein] (n-C16:1) + Malonyl-[acyl-carrier protein] => 3-oxo-cis-vacc-11-enoyl-[acyl-carrier protein] + Acyl carrier protein + CO2 | cytosol | 2.3.1.179 | - | -
3OAR181: 3-oxoacyl-[acyl-carrier-protein] reductase (n-C18:1) | 3-oxo-cis-vacc-11-enoyl-[acyl-carrier protein] + H+ + Nicotinamide adenine dinucleotide phosphate - reduced => (R)-3-hydroxy-cis-vacc-11-enoyl-[acyl-carrier protein] + Nicotinamide adenine dinucleotide phosphate | cytosol | 1.1.1.100 | WP_076756480.1 or WP_076757577.1 or WP_076757670.1 | -
3HAD181: 3-hydroxyacyl-[acyl-carrier-protein] dehydratase (n-C18:1) | (R)-3-hydroxy-cis-vacc-11-enoyl-[acyl-carrier protein] => H2O + Trans-3-cis-11-vacceoyl-[acyl-carrier protein] | cytosol | 4.2.1.61 | - | -
EAR181x: Enoyl-[acyl-carrier-protein] reductase (NADH) (n-C18:1) | H+ + Nicotinamide adenine dinucleotide - reduced + Trans-3-cis-11-vacceoyl-[acyl-carrier protein] => Nicotinamide adenine dinucleotide + Cis-octadec-11-enoyl-[acyl-carrier protein] (n-C18:1) | cytosol | 1.3.1.9 | WP_076756632.1 | -
AACPS6: Acyl-[acyl-carrier-protein] synthetase  (n-C18:0) | Acyl carrier protein + ATP + Octadecanoate (n-C18:0) => AMP + Octadecanoyl-ACP (n-C18:0ACP) + Diphosphate | cytosol | 6.2.1.20 | - | -
AACPS7: Acyl-[acyl-carrier-protein] synthetase  (n-C12:0) | Acyl carrier protein + ATP + Dodecanoate (n-C12:0) => AMP + Dodecanoyl-ACP (n-C12:0ACP) + Diphosphate | cytosol | 6.2.1. | - | -
3OAS140: 3-oxoacyl-[acyl-carrier-protein] synthase (n-C14:0) | Dodecanoyl-ACP (n-C12:0ACP) + H+ + Malonyl-[acyl-carrier protein] => 3-Oxotetradecanoyl-[acyl-carrier protein] + Acyl carrier protein + CO2 | cytosol | 2.3.1.86 | - | -
3OAR140: 3-oxoacyl-[acyl-carrier-protein] reductase (n-C14:0) | 3-Oxotetradecanoyl-[acyl-carrier protein] + H+ + Nicotinamide adenine dinucleotide phosphate - reduced <=> (R)-3-Hydroxytetradecanoyl-[acyl-carrier protein] + Nicotinamide adenine dinucleotide phosphate | cytosol | 2.3.1.86 | WP_076756480.1 or WP_076757577.1 or WP_076757670.1 | -
3HAD140: 3-hydroxyacyl-[acyl-carrier-protein] dehydratase (n-C14:0) | (R)-3-Hydroxytetradecanoyl-[acyl-carrier protein] => H2O + Trans-Tetradec-2-enoyl-[acyl-carrier protein] | cytosol | 4.2.1.59 | - | -
EAR140x: Enoyl-[acyl-carrier-protein] reductase (NADH) (n-C14:0) | H+ + Nicotinamide adenine dinucleotide - reduced + Trans-Tetradec-2-enoyl-[acyl-carrier protein] => Myristoyl-ACP (n-C14:0ACP) + Nicotinamide adenine dinucleotide | cytosol | 2.3.1.- | WP_076756632.1 | -
AACPS9: Acyl-[acyl-carrier-protein] synthetase  (n-C8:0) | Acyl carrier protein + ATP + Octanoate (n-C8:0) => AMP + Octanoyl-ACP (n-C8:0ACP) + Diphosphate | cytosol | 6.2.1. | - | -
3OAS100: 3-oxoacyl-[acyl-carrier-protein] synthase (n-C10:0) | H+ + Malonyl-[acyl-carrier protein] + Octanoyl-ACP (n-C8:0ACP) => 3-Oxodecanoyl-[acyl-carrier protein] + Acyl carrier protein + CO2 | cytosol | 2.3.1.86 | - | -
3OAR100: 3-oxoacyl-[acyl-carrier-protein] reductase (n-C10:0) | 3-Oxodecanoyl-[acyl-carrier protein] + H+ + Nicotinamide adenine dinucleotide phosphate - reduced <=> (R)-3-Hydroxydecanoyl-[acyl-carrier protein] + Nicotinamide adenine dinucleotide phosphate | cytosol | 2.3.1.86 | WP_076756480.1 or WP_076757577.1 or WP_076757670.1 | -
3HAD100: 3-hydroxyacyl-[acyl-carrier-protein] dehydratase (n-C10:0) | (R)-3-Hydroxydecanoyl-[acyl-carrier protein] => H2O + Trans-Dec-2-enoyl-[acyl-carrier protein] | cytosol | 4.2.1.59 | - | -
EAR100x: Enoyl-[acyl-carrier-protein] reductase (NADH) (n-C10:0) | H+ + Nicotinamide adenine dinucleotide - reduced + Trans-Dec-2-enoyl-[acyl-carrier protein] => Decanoyl-ACP (n-C10:0ACP) + Nicotinamide adenine dinucleotide | cytosol | 2.3.1.- | WP_076756632.1 | -
3OAS120: 3-oxoacyl-[acyl-carrier-protein] synthase (n-C12:0) | Decanoyl-ACP (n-C10:0ACP) + H+ + Malonyl-[acyl-carrier protein] => 3-Oxododecanoyl-[acyl-carrier protein] + Acyl carrier protein + CO2 | cytosol | 2.3.1.86 | - | -
3OAR120: 3-oxoacyl-[acyl-carrier-protein] reductase (n-C12:0) | 3-Oxododecanoyl-[acyl-carrier protein] + H+ + Nicotinamide adenine dinucleotide phosphate - reduced <=> (R)-3-Hydroxydodecanoyl-[acyl-carrier protein] + Nicotinamide adenine dinucleotide phosphate | cytosol | 2.3.1.86 | WP_076756480.1 or WP_076757577.1 or WP_076757670.1 | -
3HAD120: 3-hydroxyacyl-[acyl-carrier-protein] dehydratase (n-C12:0) | (R)-3-Hydroxydodecanoyl-[acyl-carrier protein] => H2O + Trans-Dodec-2-enoyl-[acyl-carrier protein] | cytosol | 4.2.1.59 | - | -
EAR120x: Enoyl-[acyl-carrier-protein] reductase (NADH) (n-C12:0) | H+ + Nicotinamide adenine dinucleotide - reduced + Trans-Dodec-2-enoyl-[acyl-carrier protein] => Dodecanoyl-ACP (n-C12:0ACP) + Nicotinamide adenine dinucleotide | cytosol | 2.3.1.- | WP_076756632.1 | -
FACOAL141t2pp: Fatty-acid-CoA ligase (tetradecenoate transport via vectoral Co-A coupling) | ATP [cytosol] + Coenzyme A [cytosol] + H+ [periplasm] + Tetradecenoate (n-C14:1) [periplasm] => AMP [cytosol] + H+ [cytosol] + Diphosphate [cytosol] + Tetradecenoyl-CoA (n-C14:1CoA) [cytosol] | several | - | WP_076756949.1 or WP_076757323.1 or WP_076757550.1 or WP_076759070.1 | -
FACOAE141: Fatty-acid-CoA thioesterase (tetradecenoate) | H2O + Tetradecenoyl-CoA (n-C14:1CoA) => Coenzyme A + H+ + Tetradecenoate (n-C14:1) | cytosol | - | - | -
FACOAL160t2pp: Fatty-acid-CoA ligase (hexadecanoate transport via vectoral Co-A coupling) | ATP [cytosol] + Coenzyme A [cytosol] + H+ [periplasm] + Hexadecanoate (n-C16:0) [periplasm] => AMP [cytosol] + H+ [cytosol] + Palmitoyl-CoA (n-C16:0CoA) [cytosol] + Diphosphate [cytosol] | several | - | WP_076756949.1 or WP_076757323.1 or WP_076757550.1 or WP_076759070.1 | -
FACOAE160: Fatty-acid-CoA thioesterase (hexadecanoate) | H2O + Palmitoyl-CoA (n-C16:0CoA) => Coenzyme A + H+ + Hexadecanoate (n-C16:0) | cytosol | 3.1.2.22 | WP_084186679.1 | -
FACOAL161t2pp: Fatty-acid-CoA ligase (hexadecenoate transport via vectoral Co-A coupling) | ATP [cytosol] + Coenzyme A [cytosol] + H+ [periplasm] + Hexadecenoate (n-C16:1) [periplasm] => AMP [cytosol] + H+ [cytosol] + Hexadecenoyl-CoA (n-C16:1CoA) [cytosol] + Diphosphate [cytosol] | several | - | WP_076756949.1 or WP_076757323.1 or WP_076757550.1 or WP_076759070.1 | -
FACOAE161: Fatty-acid-CoA thioesterase (hexadecenoate) | H2O + Hexadecenoyl-CoA (n-C16:1CoA) => Coenzyme A + H+ + Hexadecenoate (n-C16:1) | cytosol | - | WP_084186679.1 | -
FACOAL180t2pp: Fatty-acid-CoA ligase (octadecanoate transport via vectoral Co-A coupling) | ATP [cytosol] + Coenzyme A [cytosol] + H+ [periplasm] + Octadecanoate (n-C18:0) [periplasm] => AMP [cytosol] + H+ [cytosol] + Diphosphate [cytosol] + Stearoyl-CoA (n-C18:0CoA) [cytosol] | several | - | WP_076756949.1 or WP_076757323.1 or WP_076757550.1 or WP_076759070.1 | -
FACOAL181t2pp: Fatty-acid-CoA ligase (octadecenoate transport via vectoral Co-A coupling) | ATP [cytosol] + Coenzyme A [cytosol] + H+ [periplasm] + Octadecenoate (n-C18:1) [periplasm] => AMP [cytosol] + H+ [cytosol] + Octadecenoyl-CoA (n-C18:1CoA) [cytosol] + Diphosphate [cytosol] | several | - | WP_076756949.1 or WP_076757323.1 or WP_076757550.1 or WP_076759070.1 | -
FACOAL60t2pp: Fatty-acid-CoA ligase (hexanoate transport via vectoral Co-A coupling) | ATP [cytosol] + Coenzyme A [cytosol] + H+ [periplasm] + Hexanoate (n-C6:0) [periplasm] => AMP [cytosol] + H+ [cytosol] + Hexanoyl-CoA (n-C6:0CoA) [cytosol] + Diphosphate [cytosol] | several | - | WP_076756949.1 or WP_076757323.1 or WP_076757550.1 or WP_076759070.1 | -
FACOAL80t2pp: Fatty-acid-CoA ligase (octanoate transport via vectoral Co-A coupling) | ATP [cytosol] + Coenzyme A [cytosol] + H+ [periplasm] + Octanoate (n-C8:0) [periplasm] => AMP [cytosol] + H+ [cytosol] + Octanoyl-CoA (n-C8:0CoA) [cytosol] + Diphosphate [cytosol] | several | - | WP_076756949.1 or WP_076757323.1 or WP_076757550.1 or WP_076759070.1 | -
FACOAE80: Fatty-acid-CoA thioesterase (octanoate) | H2O + Octanoyl-CoA (n-C8:0CoA) => Coenzyme A + H+ + Octanoate (n-C8:0) | cytosol | - | - | -
G1PACT: Glucosamine-1-phosphate N-acetyltransferase | Acetyl-CoA + D-Glucosamine 1-phosphate => N-Acetyl-D-glucosamine 1-phosphate + Coenzyme A + H+ | cytosol | 2.3.1.157 | WP_076760188.1 | -
UAGDP: UDP-N-acetylglucosamine diphosphorylase | N-Acetyl-D-glucosamine 1-phosphate + H+ + UTP => Diphosphate + UDP-N-acetyl-D-glucosamine | cytosol | 2.7.7.23 | WP_076760188.1 | -
UAGCVT: UDP-N-acetylglucosamine 1-carboxyvinyltransferase | Phosphoenolpyruvate + UDP-N-acetyl-D-glucosamine => Phosphate + UDP-N-acetyl-3-O-(1-carboxyvinyl)-D-glucosamine | cytosol | 2.5.1.7 | WP_076756770.1 or WP_076756798.1 | -
UAPGR: UDP-N-acetylenolpyruvoylglucosamine reductase | H+ + Nicotinamide adenine dinucleotide phosphate - reduced + UDP-N-acetyl-3-O-(1-carboxyvinyl)-D-glucosamine => Nicotinamide adenine dinucleotide phosphate + UDP-N-acetylmuramate | cytosol | 1.3.1.98 | WP_076759138.1 | -
UAMAS: UDP-N-acetylmuramoyl-L-alanine synthetase | L-Alanine + ATP + UDP-N-acetylmuramate => ADP + H+ + Phosphate + UDP-N-acetylmuramoyl-L-alanine | cytosol | 6.3.2.8 | WP_076758230.1 | -
UAMAGS: UDP-N-acetylmuramoyl-L-alanyl-D-glutamate synthetase | ATP + D-Glutamate + UDP-N-acetylmuramoyl-L-alanine => ADP + H+ + Phosphate + UDP-N-acetylmuramoyl-L-alanyl-D-glutamate | cytosol | 6.3.2.9 | WP_076756586.1 | -
UAAGDS: UDP-N-acetylmuramoyl-L-alanyl-D-glutamyl-meso-2,6-diaminopimelate synthetase | Meso-2,6-Diaminoheptanedioate + ATP + UDP-N-acetylmuramoyl-L-alanyl-D-glutamate => ADP + H+ + Phosphate + UDP-N-acetylmuramoyl-L-alanyl-D-gamma-glutamyl-meso-2,6-diaminopimelate | cytosol | 6.3.2.13 | WP_076756674.1 or WP_084186497.1 | -
GF6PTA: Glutamine-fructose-6-phosphate transaminase | D-Fructose 6-phosphate + L-Glutamine => D-Glucosamine 6-phosphate + L-Glutamate | cytosol | 2.6.1.16 | WP_076758065.1 | -
PGAMT: Phosphoglucosamine mutase | D-Glucosamine 1-phosphate <=> D-Glucosamine 6-phosphate | cytosol | 5.4.2.10 | WP_076758922.1 | -
GLUR: Glutamate racemase | D-Glutamate <=> L-Glutamate | cytosol | 5.1.1.3 | WP_076758661.1 | -
MDDCP5ex: Murein D,D-carboxypeptidase (murein5p3p) (periplasm) | H2O + Two linked disacharide pentapeptide and tripeptide murein units (uncrosslinked, middle of chain) => D-Alanine + Two linked disacharide tetrapeptide and tripeptide murein units (uncrosslinked, middle of chain) | extracellular space | 3.4.16.4 | WP_076759015.1 or WP_076760229.1 | -
MI1PP: Myo-inositol 1-phosphatase | H2O + 1D-myo-Inositol 1-phosphate => Myo-Inositol + Phosphate | cytosol | 3.1.3.25 | WP_076756628.1 | -
MPTGex: Murein polymerizing transglycosylase | 2 Undecaprenyl-diphospho-N-acetylmuramoyl-(N-acetylglucosamine)-L-ala-D-glu-meso-2,6-diaminopimeloyl-D-ala-D-ala => 2 H+ + Two linked disacharide pentapeptide murein units (uncrosslinked, middle of chain) + 2 Undecaprenyl diphosphate | extracellular space | - | WP_076756380.1 | -
MCTP1Aex: Murein crosslinking transpeptidase 1A:(A2pm->D-ala) (periplasm) | Two linked disacharide pentapeptide murein units (uncrosslinked, middle of chain) => D-Alanine + Two disacharide linked murein units, pentapeptide crosslinked tetrapeptide (A2pm->D-ala) (middle of chain) | extracellular space | - | WP_076756380.1 | -
MDDCP1ex: Murein D,D-carboxypeptidase (murein5px4p) (periplasm) | H2O + Two disacharide linked murein units, pentapeptide crosslinked tetrapeptide (A2pm->D-ala) (middle of chain) => D-Alanine + Two disacharide linked murein units, tetrapeptide corsslinked tetrapeptide (A2pm->D-ala) (middle of chain) | extracellular space | 3.4.16.4 | WP_076759015.1 or WP_076760229.1 | -
MCTP1Bex: Murein crosslinking transpeptidase 1B:(A2pm->A2pm) (periplasm) | Two linked disacharide pentapeptide murein units (uncrosslinked, middle of chain) => D-Alanyl-D-alanine + Two disacharide linked murein units, pentapeptide corsslinked tripeptide (A2pm->A2pm) (middle of chain) | extracellular space | - | WP_076756380.1 | -
MDDCP3ex: Murein D,D-carboxypeptidase (murein5p5p) (periplasm) | H2O + Two linked disacharide pentapeptide murein units (uncrosslinked, middle of chain) => D-Alanine + Two linked disacharide pentapeptide and tetrapeptide murein units (uncrosslinked, middle of chain) | extracellular space | 3.4.16.4 | WP_076759015.1 or WP_076760229.1 | -
MDDCP4ex: Murein D,D-carboxypeptidase (murein5p4p) (periplasm) | H2O + Two linked disacharide pentapeptide and tetrapeptide murein units (uncrosslinked, middle of chain) => D-Alanine + Two linked disacharide tetrapeptide murein units (uncrosslinked, middle of chain) | extracellular space | 3.4.16.4 | WP_076759015.1 or WP_076760229.1 | -
MPTG2ex: Murein polymerizing transglycosylase 2 (three linked units) | Two linked disacharide pentapeptide murein units (uncrosslinked, middle of chain) + Undecaprenyl-diphospho-N-acetylmuramoyl-(N-acetylglucosamine)-L-ala-D-glu-meso-2,6-diaminopimeloyl-D-ala-D-ala => H+ + Three linked disacharide pentapeptide murein units (uncrosslinked, middle of chain) + Undecaprenyl diphosphate | extracellular space | - | WP_076756380.1 | -
MCTP2Aex: Murein crosslinking transpeptidase 1A:(A2pm->D-ala) (periplasm) | Three linked disacharide pentapeptide murein units (uncrosslinked, middle of chain) => 2 D-Alanine + Three disacharide linked murein units (pentapeptide crosslinked tetrapeptide (A2pm->D-ala) tetrapeptide corsslinked tetrapeptide (A2pm->D-ala)) (middle of chain) | extracellular space | - | WP_076756380.1 | -
MDDCP2ex: Murein D,D-carboxypeptidase (murein5px4px4p) (periplasm) | H2O + Three disacharide linked murein units (pentapeptide crosslinked tetrapeptide (A2pm->D-ala) tetrapeptide corsslinked tetrapeptide (A2pm->D-ala)) (middle of chain) => D-Alanine + Three disacharide linked murein units (tetrapeptide crosslinked tetrapeptide (A2pm->D-ala) & tetrapeptide corsslinked tetrapeptide (A2pm->D-ala)) (middle of chain) | extracellular space | 3.4.16.4 | WP_076759015.1 or WP_076760229.1 | -
UDCPDP: Undecaprenyl-diphosphatase | H2O + Undecaprenyl diphosphate => H+ + Phosphate + Undecaprenyl phosphate | cytosol | - | WP_076757316.1 | -
GDPMNP: GDP-mannose phyrophosphatase | GDP-D-mannose + H2O => GMP + 2 H+ + D-Mannose 1-phosphate | cytosol | 3.6.1.21 | - | -
MAN1PT2: Mannose-1-phosphate guanylyltransferase (GDP) | GDP + H+ + D-Mannose 1-phosphate => GDP-D-mannose + Phosphate | cytosol | 2.7.7.22 | WP_076759292.1 | -

Genes: WP_076756480.1, WP_076757577.1, WP_076757670.1, WP_076759195.1, WP_076756632.1, WP_084186679.1, WP_076756949.1, WP_076757323.1, WP_076757550.1, WP_076759070.1, WP_076760188.1, WP_076758065.1, WP_076758661.1, WP_076759292.1, WP_076756380.1, WP_076759015.1, WP_076760229.1, WP_076756628.1, WP_076756587.1, WP_076758922.1, WP_076756674.1, WP_084186497.1, WP_076756770.1, WP_076756798.1, WP_076758353.1, WP_084186622.1, WP_076756586.1, WP_076758230.1, WP_076759138.1, WP_076757316.1, WP_076759196.1